Alanine and Aspartate Metabolism in Mangrovibacter phragmitis MP23
Subsystem of EMBL GEMs Mangrovibacter phragmitis MP23, a genome-scale metabolic model of Mangrovibacter phragmitis MP23. It holds 8 reactions and 16 genes.
The model file names no subsystems; reactions are grouped by the subsystem or pathway that their identifiers have in BiGG, VMH, KEGG or MetaCyc, so a group may be only a fragment of its pathway.

1. Alanine racemase, EC 5.1.1.1
   L-Alanine ⇌ D-Alanine  (cytosol)
   Genes: WP_064594064.1 or WP_064596736.1

2. D-Amino acid dehydrogenase, EC 1.4.99.1
   D-Alanine + FAD + H2O → FADH2 + Ammonium + Pyruvate  (cytosol)
   Genes: WP_064594066.1

3. L-alanine transaminase, EC 2.6.1.2
   2-Oxoglutarate + L-Alanine ⇌ L-Glutamate + Pyruvate  (cytosol)
   Genes: WP_064595196.1 or WP_064595306.1 or WP_064599471.1

4. Aspartate transaminase, EC 2.6.1.1
   2-Oxoglutarate + L-Aspartate ⇌ L-Glutamate + Oxaloacetate  (cytosol)
   Genes: WP_064593724.1 or WP_064594044.1 or WP_064597858.1 or WP_064599597.1 or WP_064600006.1

5. L-asparaginase, EC 3.5.1.38
   L-Asparagine + H2O → L-Aspartate + Ammonium  (periplasm)
   Genes: WP_064598518.1

6. L-asparaginase, EC 3.5.1.38
   L-Asparagine + H2O → L-Aspartate + Ammonium  (cytosol)
   Genes: WP_064595756.1 or WP_064598518.1 or WP_064599885.1

7. Asparagine synthase (glutamine-hydrolysing), EC 6.3.5.4
   L-Aspartate + ATP + L-Glutamine + H2O → AMP + L-Asparagine + L-Glutamate + H+ + Diphosphate  (cytosol)
   Genes: WP_064599664.1

8. L-aspartase, EC 4.3.1.1
   L-Aspartate → Fumarate + Ammonium  (cytosol)
   Genes: WP_064598194.1

Genes: WP_064594064.1, WP_064596736.1, WP_064595196.1, WP_064595306.1, WP_064599471.1, WP_064595756.1, WP_064598518.1, WP_064599885.1, WP_064599664.1, WP_064598194.1, WP_064593724.1, WP_064594044.1, WP_064597858.1, WP_064599597.1, WP_064600006.1, WP_064594066.1